Clusters of the STRING functional association network
Organism: Populus trichocarpa
Each line gives the genes, then the name.

A0A2K1X2J0, A0A2K1XJ35, A0A2K1XKH7, A0A2K1YMY9, A0A2K1YUI6, A0A2K1Z4W2, A0A2K1Z952, A0A2K1ZE65, A0A2K1ZFE7, A0A2K1ZZW6, A0A2K2B5L7, A0A2K2B6G3, A0A2K2BTS6, A0A2K2BV60, A0A2K2C4L5, A0A3N7FRP7, A0A3N7G2P1, A9P988_POPTR, A9PIE9_POPTR, B9GP20_POPTR, B9GPK9_POPTR, B9GUF8_POPTR, B9GVS4_POPTR, B9GYU0_POPTR, B9H1B4_POPTR, B9H385_POPTR, B9H5B6_POPTR, B9H5Z3_POPTR, B9H7E4_POPTR, B9H7K0_POPTR, B9HEM5_POPTR, B9HIM5_POPTR, B9HN40_POPTR, B9I317_POPTR, B9IGA3_POPTR, B9IGY1_POPTR, B9IHU8_POPTR, B9IJZ4_POPTR, B9IQI8_POPTR, B9MTS7_POPTR, B9MXG0_POPTR, B9MXT3_POPTR, B9MZ11_POPTR, B9N4H8_POPTR, U5G4P6_POPTR, U5GAM0_POPTR, U5GKD0_POPTR, U5GRL8_POPTR, U7E1P1_POPTR -> EF-hand, calcium binding motif, and Respiratory burst NADPH oxidase
A0A2K1X2J0, A0A2K1XJ35, A0A2K1XKH7, A0A2K1YUI6, A0A2K1Z4W2, A0A2K1Z952, A0A2K1ZE65, A0A2K1ZFE7, A0A2K1ZZW6, A0A2K2B5L7, A0A2K2B6G3, A0A2K2BTS6, A0A2K2BV60, A0A2K2C4L5, A0A3N7FRP7, A9P988_POPTR, A9PIE9_POPTR, B9GP20_POPTR, B9GPK9_POPTR, B9GUF8_POPTR, B9GVS4_POPTR, B9GYU0_POPTR, B9H1B4_POPTR, B9H385_POPTR, B9H5Z3_POPTR, B9H7E4_POPTR, B9H7K0_POPTR, B9HEM5_POPTR, B9HIM5_POPTR, B9I317_POPTR, B9IGA3_POPTR, B9IGY1_POPTR, B9IHU8_POPTR, B9IJZ4_POPTR, B9IQI8_POPTR, B9MTS7_POPTR, B9MXG0_POPTR, B9MXT3_POPTR, B9MZ11_POPTR, B9N4H8_POPTR, U5G4P6_POPTR, U5GAM0_POPTR, U5GRL8_POPTR, U7E1P1_POPTR -> EF-hand, calcium binding motif, and Respiratory burst NADPH oxidase
A0A2K1X2J0, A0A2K1XJ35, A0A2K1YUI6, A0A2K1Z4W2, A0A2K1Z952, A0A2K1ZE65, A0A2K1ZZW6, A0A2K2B6G3, A0A2K2BTS6, A0A2K2BV60, A0A2K2C4L5, A0A3N7FRP7, B9GUF8_POPTR, B9GYU0_POPTR, B9H1B4_POPTR, B9HEM5_POPTR, B9I317_POPTR, B9IGA3_POPTR, B9IJZ4_POPTR, B9IQI8_POPTR, B9MXG0_POPTR, B9MXT3_POPTR, B9MZ11_POPTR, B9N4H8_POPTR, U5G4P6_POPTR, U5GAM0_POPTR, U7E1P1_POPTR -> Respiratory burst NADPH oxidase, and Calcium-dependent protein kinase activity
A0A2K1XJ35, A0A2K1Z952, A0A2K1ZZW6, A0A2K2B6G3, A0A2K2BTS6, A0A2K2BV60, A0A2K2C4L5, A0A3N7FRP7, B9GUF8_POPTR, B9GYU0_POPTR, B9HEM5_POPTR, B9I317_POPTR, B9IGA3_POPTR, B9IJZ4_POPTR, B9IQI8_POPTR, B9MXG0_POPTR, B9MXT3_POPTR, B9MZ11_POPTR, B9N4H8_POPTR, U5G4P6_POPTR, U5GAM0_POPTR -> Respiratory burst NADPH oxidase, and Calcium-dependent protein kinase activity
A0A2K1XJ35, A0A2K2B6G3, A0A2K2BTS6, A0A2K2BV60, A0A2K2C4L5, B9GYU0_POPTR, B9I317_POPTR, B9MXG0_POPTR, B9MZ11_POPTR, B9N4H8_POPTR, U5G4P6_POPTR, U5GAM0_POPTR -> Respiratory burst NADPH oxidase, and Calcium-dependent protein kinase activity
A0A2K2BTS6, A0A2K2BV60, B9GYU0_POPTR, B9I317_POPTR, B9MXG0_POPTR, B9MZ11_POPTR -> Respiratory burst NADPH oxidase, and Calcium-dependent protein kinase activity
A0A2K1ZZW6, A0A3N7FRP7, B9HEM5_POPTR, B9IGA3_POPTR, B9IJZ4_POPTR, B9MXT3_POPTR -> EF-hand, calcium binding motif
A0A2K1X2J0, A0A2K1YUI6, A0A2K1Z4W2, A0A2K1ZE65, B9H1B4_POPTR, U7E1P1_POPTR -> IPT domain, and Calcium-dependent protein kinase activity
POPTR_T171500, A0A2K1X1A1, A0A2K1ZWZ3, A0A2K2A210, A0A2K2ALE3, A0A2K2AM78, A0A2K2B612, A0A2K2CAU8, A0A2K2CEA1, A0A3N7FXS3, B9I1W1_POPTR, B9IFB5_POPTR, U5G067_POPTR -> Preribosome, small subunit precursor, and NUC173 domain
A0A2K1ZFE7, A9P988_POPTR, A9PIE9_POPTR, B9GP20_POPTR, B9GPK9_POPTR, B9GVS4_POPTR, B9H385_POPTR, B9H7E4_POPTR, B9H7K0_POPTR, B9HIM5_POPTR, B9IGY1_POPTR, B9IHU8_POPTR, B9MTS7_POPTR, U5GRL8_POPTR -> Nitric oxide metabolic process, and EF-hand, calcium binding motif
A9P988_POPTR, B9GPK9_POPTR, B9H7K0_POPTR, B9HIM5_POPTR, B9MTS7_POPTR, U5GRL8_POPTR -> Mixed, incl. Nitric oxide metabolic process, and Response to ozone
A0A2K1X1A1, A0A2K2ALE3, A0A2K2AM78, A0A2K2B612, A0A2K2CAU8 -> Preribosome, small subunit precursor
A0A2K1YMY9, A0A3N7G2P1, B9H5B6_POPTR, B9HN40_POPTR, U5GKD0_POPTR -> Mixed, incl. Protein LOW PSII ACCUMULATION 3, and Mo25-like
A0A2K1XR74, B9GPA8_POPTR, B9GZI7_POPTR, B9I851_POPTR, B9MU63_POPTR, B9N6B2_POPTR -> Mixed, incl. Na+/H+ exchanger, and EF-hand domain pair
A0A2K1WWW5, A0A2K1WZ69, A0A2K1Y795, A0A2K1YE29, A0A2K1YLQ4, A0A2K1ZY17, A0A2K2A6T7, A0A2K2AN41, A0A2K2B061, A0A2K2B110, A0A2K2B1E5, A0A2K2B6Y9, A0A2K2C0G8, A0A2K2C1U1, A0A2K2C667, A0A3N7E8H4, A0A3N7H8Z6, CIPK7, CIPK16, CIPK26, CBL7, CBL6, CBL8, CBL9, A9P8A2_POPTR, A9PDT9_POPTR, GUFP_POPTR, B9GSH7_POPTR, B9HAS6_POPTR, B9HDX8_POPTR, B9HX36_POPTR, B9IJU6_POPTR, B9N3A0_POPTR, Q19PN8_POPTR, MYB2, U5G5K6_POPTR, U7E192_POPTR -> Mixed, incl. Calcineurin B-like, and NAF domain
A0A2K1WZ69, A0A2K1Y795, A0A2K1YE29, A0A2K1YLQ4, A0A2K1ZY17, A0A2K2A6T7, A0A2K2AN41, A0A2K2B061, A0A2K2B110, A0A2K2B6Y9, A0A3N7E8H4, A0A3N7H8Z6, CIPK7, CIPK26, CBL7, CBL8, CBL9, B9HAS6_POPTR, U5G5K6_POPTR, U7E192_POPTR -> Calcineurin B-like, and NAF domain
A0A2K1YLQ4, A0A2K1ZY17, A0A2K2A6T7, A0A2K2B110, A0A2K2B6Y9, A0A3N7E8H4, A0A3N7H8Z6, CIPK26, CBL9, U5G5K6_POPTR, U7E192_POPTR -> Calcineurin B-like, and Cation/H+ exchanger, CPA1 family
A0A2K1ZY17, A0A2K2A6T7, A0A2K2B110, CIPK26, CBL9 -> Calcineurin B-like, and NAF domain
A0A2K1YE29, A0A2K2AN41, CIPK7, CBL7, CBL8 -> Calcineurin B-like, and CSC1/OSCA1-like, N-terminal transmembrane domain
A0A2K1WWW5, A0A2K2B1E5, A0A2K2C0G8, A0A2K2C1U1, A0A2K2C667, CIPK16, CBL6, A9P8A2_POPTR, A9PDT9_POPTR, GUFP_POPTR, B9GSH7_POPTR, B9HDX8_POPTR, B9HX36_POPTR, B9IJU6_POPTR, B9N3A0_POPTR, Q19PN8_POPTR, MYB2 -> Mixed, incl. Elongation factor 4, and Phosphatidylinositol signaling system
A0A2K2C667, CIPK16, CBL6, A9P8A2_POPTR, B9HX36_POPTR, B9IJU6_POPTR -> Mixed, incl. Elongation factor 4, and Calcineurin B-like
A0A2K1WWW5, A0A2K2B1E5, A0A2K2C0G8, B9N3A0_POPTR, Q19PN8_POPTR -> Leucine-rich repeat 3, and Endocytosis
A0A2K1WXS8, A0A2K1XQF0, A0A2K1Y196, A0A2K1YVI2, A0A2K1ZE28, A0A2K1ZIQ8, A0A2K2A264, A0A2K2B457, A0A2K2B8N5, A0A2K2BST3, A0A2K2BSU1, A0A2K2BTV0, A0A2K2BXE1, A0A3N7F1E2, A0A3N7FCP1, A0A3N7FNB4, A0A3N7FUI5, A0A3N7G1B2, A0A3N7G1D5, A0A3N7GCB6, A0A3N7H0P0, A0A3N7H0Q6, A0A3N7H8B6, A0A3N7HNL6, A0A3N7HYB0, A9PF93_POPTR, B9GF54_POPTR, B9GJJ1_POPTR, B9GJJ2_POPTR, B9GP52_POPTR, B9GQE9_POPTR, B9GYS0_POPTR, B9H0I1_POPTR, B9H9D2_POPTR, B9HHW8_POPTR, B9HIG2_POPTR, B9HLD3_POPTR, B9HSS9_POPTR, B9HTF8_POPTR, B9I8S0_POPTR, B9IA44_POPTR, B9IBK0_POPTR, B9N0S0_POPTR, B9NA78_POPTR, U5FMT8_POPTR -> RHO GTPases Activate WASPs and WAVEs, and Arp2/3 complex, 34 kD subunit p34-Arc
A0A2K1XQF0, A0A2K1ZIQ8, A0A2K2B457, A0A2K2BTV0, A0A2K2BXE1, A0A3N7F1E2, A0A3N7FCP1, A0A3N7H8B6, A0A3N7HYB0, A9PF93_POPTR, B9GF54_POPTR, B9GJJ2_POPTR, B9GP52_POPTR, B9GYS0_POPTR, B9H0I1_POPTR, B9H9D2_POPTR, B9HHW8_POPTR, B9HIG2_POPTR, B9HLD3_POPTR, B9HSS9_POPTR, B9HTF8_POPTR, B9IA44_POPTR, B9N0S0_POPTR -> Arp2/3 complex-mediated actin nucleation, and VQ motif-containing protein 5/9/14
A0A2K1XQF0, A0A2K1ZIQ8, A0A2K2B457, A0A2K2BTV0, A0A3N7F1E2, A0A3N7FCP1, A0A3N7H8B6, A0A3N7HYB0, A9PF93_POPTR, B9GF54_POPTR, B9GP52_POPTR, B9GYS0_POPTR, B9HHW8_POPTR, B9HLD3_POPTR, B9HSS9_POPTR, B9HTF8_POPTR, B9IA44_POPTR, B9N0S0_POPTR -> Arp2/3 complex-mediated actin nucleation, and VQ motif-containing protein 5/9/14
A0A2K1XQF0, A0A2K1ZIQ8, A0A2K2BTV0, A0A3N7F1E2, A0A3N7HYB0, A9PF93_POPTR, B9GF54_POPTR, B9GP52_POPTR, B9GYS0_POPTR, B9HLD3_POPTR, B9HTF8_POPTR, B9IA44_POPTR, B9N0S0_POPTR -> Arp2/3 complex-mediated actin nucleation
A0A2K1XQF0, A0A3N7F1E2, B9GF54_POPTR, B9GYS0_POPTR, B9HLD3_POPTR, B9IA44_POPTR -> Arp2/3 complex-mediated actin nucleation
POPTR_T171500, A0A2K1ZWZ3, A0A3N7FXS3, B9I1W1_POPTR, U5G067_POPTR -> Mixed, incl. Bystin, and NUC173 domain
A0A2K2BTV0, A0A3N7HYB0, B9GP52_POPTR, B9HTF8_POPTR, B9N0S0_POPTR -> Arp2/3 complex-mediated actin nucleation
A0A2K1WXS8, A0A2K1Y196, A0A2K1YVI2, A0A2K1ZE28, A0A2K2B8N5, A0A2K2BSU1, A0A3N7FUI5, A0A3N7G1B2, A0A3N7G1D5, A0A3N7GCB6, A0A3N7H0P0, A0A3N7H0Q6, A0A3N7HNL6, B9I8S0_POPTR, B9IBK0_POPTR, B9NA78_POPTR -> Signaling by VEGF
A0A2K1WXS8, A0A2K1Y196, A0A2K1ZE28, A0A2K2B8N5, A0A3N7G1B2, A0A3N7G1D5, A0A3N7GCB6, A0A3N7H0Q6, A0A3N7HNL6, B9IBK0_POPTR, B9NA78_POPTR -> SCAR complex, and Cul3-RING ubiquitin ligase complex
A0A2K1Y196, A0A3N7G1D5, A0A3N7GCB6, A0A3N7H0Q6, B9IBK0_POPTR -> SCAR complex
A0A2K1WXS8, A0A2K1ZE28, A0A2K2B8N5, A0A3N7G1B2, A0A3N7HNL6 -> Nck-associated protein 1, and Cul3-RING ubiquitin ligase complex
A0A2K1YHE2, A0A2K1Z3K6, A0A2K1Z6D3, A0A2K2A9B0, A0A2K2AJC5, A0A2K2BHC6, A0A2K2BMF7, A0A2K2BVN0, A0A2K2C989, A0A2K2CEH6, A0A3N7FUY1, A0A3N7G2G8, A0A3N7G806, A0A3N7GJQ1, A4ZSZ4_POPTR, A9P886_POPTR, A9P8K3_POPTR, A9P8N4_POPTR, A9P8T6_POPTR, A9PAH1_POPTR, A9PBI2_POPTR, A9PFG8_POPTR, A9PGK2_POPTR, A9PHT0_POPTR, A9PHX4_POPTR, B9GFD3_POPTR, B9GHJ8_POPTR, B9GWH0_POPTR, B9H0Q2_POPTR, B9H259_POPTR, B9H8L6_POPTR, B9HM63_POPTR, B9HXH9_POPTR, B9I0N5_POPTR, B9I1Q3_POPTR, B9I2G7_POPTR, B9I3U7_POPTR, B9I489_POPTR, B9I7I3_POPTR, B9IAP6_POPTR, B9IE99_POPTR, B9N4E1_POPTR, B9N4I7_POPTR, U5GX37_POPTR -> Actin-binding, and Actin family
A0A2K1YHE2, A0A2K1Z3K6, A0A2K1Z6D3, A0A2K2AJC5, A0A2K2BHC6, A0A2K2BVN0, A0A2K2C989, A0A2K2CEH6, A0A3N7FUY1, A0A3N7G2G8, A0A3N7G806, A4ZSZ4_POPTR, A9P886_POPTR, A9P8K3_POPTR, A9P8N4_POPTR, A9P8T6_POPTR, A9PAH1_POPTR, A9PBI2_POPTR, A9PFG8_POPTR, A9PGK2_POPTR, A9PHX4_POPTR, B9GFD3_POPTR, B9GHJ8_POPTR, B9GWH0_POPTR, B9H0Q2_POPTR, B9H259_POPTR, B9H8L6_POPTR, B9HM63_POPTR, B9I0N5_POPTR, B9I2G7_POPTR, B9I7I3_POPTR, B9IAP6_POPTR, B9IE99_POPTR, B9N4I7_POPTR -> Actin-binding, and Actin family
A0A2K1YHE2, A0A2K1Z3K6, A0A2K1Z6D3, A0A2K2AJC5, A0A2K2BVN0, A0A2K2C989, A0A2K2CEH6, A0A3N7FUY1, A0A3N7G2G8, A4ZSZ4_POPTR, A9P886_POPTR, A9P8K3_POPTR, A9P8N4_POPTR, A9P8T6_POPTR, A9PBI2_POPTR, A9PGK2_POPTR, A9PHX4_POPTR, B9GFD3_POPTR, B9GHJ8_POPTR, B9GWH0_POPTR, B9H0Q2_POPTR, B9H259_POPTR, B9H8L6_POPTR, B9HM63_POPTR, B9I2G7_POPTR, B9I7I3_POPTR, B9IAP6_POPTR, B9IE99_POPTR, B9N4I7_POPTR -> Actin-binding, and Actin family
A0A2K1Z3K6, A0A2K2AJC5, A0A2K2C989, A0A2K2CEH6, B9GFD3_POPTR, B9GHJ8_POPTR, B9H0Q2_POPTR, B9H259_POPTR, B9I7I3_POPTR, B9IAP6_POPTR, B9IE99_POPTR, B9N4I7_POPTR -> Mixed, incl. Actin capping, and Actinin-type actin-binding domain, conserved site
A0A2K2AJC5, A0A2K2CEH6, B9I7I3_POPTR, B9IE99_POPTR, B9N4I7_POPTR -> Actin capping, and Positive regulation of actin filament depolymerization
A0A2K2BVN0, A4ZSZ4_POPTR, A9P8K3_POPTR, A9P8N4_POPTR, A9P8T6_POPTR, A9PBI2_POPTR, A9PGK2_POPTR, A9PHX4_POPTR, B9GWH0_POPTR, B9H8L6_POPTR -> Profilin, and Actin depolymerisation factor/cofilin -like domains
A9P8T6_POPTR, A9PBI2_POPTR, A9PGK2_POPTR, A9PHX4_POPTR, B9GWH0_POPTR -> Profilin, and Actin depolymerisation factor/cofilin -like domains
